Clusters of the STRING functional association network
Organism: Lupinus angustifolius

Mostly uncharacterized, incl. SMP-30/Gluconolactonase/LRE-like region, and Serine/threonine phosphatases, family 2C, catalytic domain: TanjilG_18753, TanjilG_10528, TanjilG_06536, TanjilG_14791, TanjilG_10510, TanjilG_00598, TanjilG_13680, TanjilG_17693, TanjilG_11715, TanjilG_07161, TanjilG_14025, TanjilG_14086, TanjilG_22973, TanjilG_11614, TanjilG_16473, TanjilG_11714, TanjilG_11430, TanjilG_06605, TanjilG_31077, TanjilG_02889, TanjilG_08942, TanjilG_08696, TanjilG_17199, TanjilG_26272, TanjilG_11776, TanjilG_23541, TanjilG_02731, TanjilG_03063, TanjilG_03303, TanjilG_03429, TanjilG_15969, TanjilG_26830, TanjilG_26851, TanjilG_31600, TanjilG_24722, TanjilG_09341, TanjilG_19113, TanjilG_20365, TanjilG_18552
Mixed, incl. PAM2-containing protein CID1/CID2, and Protein of unknown function DUF1644: TanjilG_18753, TanjilG_10528, TanjilG_14791, TanjilG_10510, TanjilG_13680, TanjilG_07161, TanjilG_14086, TanjilG_22973, TanjilG_11614, TanjilG_06605, TanjilG_26272, TanjilG_11776, TanjilG_02731, TanjilG_03063, TanjilG_03429, TanjilG_26830, TanjilG_26851, TanjilG_19113, TanjilG_18552
Mixed, incl. BAH domain, and PAM2-containing protein CID1/CID2: TanjilG_26272, TanjilG_02731, TanjilG_03063, TanjilG_03429, TanjilG_26851, TanjilG_19113, TanjilG_18552
Mixed, incl. Glycosyltransferase 61, and Survival protein SurE: TanjilG_10528, TanjilG_10510, TanjilG_13680, TanjilG_22973, TanjilG_11614, TanjilG_26830
Mixed, incl. SMP-30/Gluconolactonase/LRE-like region, and Serine/threonine phosphatases, family 2C, catalytic domain: TanjilG_06536, TanjilG_00598, TanjilG_17693, TanjilG_11715, TanjilG_14025, TanjilG_16473, TanjilG_11714, TanjilG_31077, TanjilG_02889, TanjilG_08696, TanjilG_17199, TanjilG_23541, TanjilG_03303, TanjilG_15969, TanjilG_09341
Mixed, incl. SMP-30/Gluconolactonase/LRE-like region, and Protein of unknown function DUF716: TanjilG_00598, TanjilG_14025, TanjilG_02889, TanjilG_08696, TanjilG_23541
Mixed, incl. Serine/threonine phosphatases, family 2C, catalytic domain, and Domain of unknown function DUF668: TanjilG_17693, TanjilG_11714, TanjilG_17199, TanjilG_15969, TanjilG_09341
Protein of unknown function DUF789, and Phospholipase A1 PLIP1/2/3, chloroplastic: TanjilG_11701, TanjilG_33067, TanjilG_10282, TanjilG_16147, TanjilG_03039, TanjilG_03062
Mixed, incl. Regulation of asymmetric cell division, and Regulation of glucose mediated signaling pathway: TanjilG_06629, TanjilG_20949, TanjilG_06811, TanjilG_14876, TanjilG_29108, TanjilG_15692, TanjilG_15223, TanjilG_25197, TanjilG_00202, TanjilG_07317, TanjilG_09249, TanjilG_12373, TanjilG_12618, TanjilG_10437, TanjilG_32521, TanjilG_29047, TanjilG_31513, TanjilG_18391
Mixed, incl. Regulation of asymmetric cell division, and Methyltransferase, alpha-helical capping domain: TanjilG_14876, TanjilG_29108, TanjilG_15223, TanjilG_00202, TanjilG_09249, TanjilG_12373, TanjilG_29047
Mixed, incl. Regulation of glucose mediated signaling pathway, and Protein monoubiquitination: TanjilG_20949, TanjilG_15692, TanjilG_25197, TanjilG_07317, TanjilG_12618, TanjilG_10437, TanjilG_18391
Mostly uncharacterized, incl. Aluminum-activated malate transporter, and Bet v I/Major latex protein: TanjilG_21662, TanjilG_24450, TanjilG_25010, TanjilG_21830, TanjilG_15236, TanjilG_15867, TanjilG_19334, TanjilG_14456, TanjilG_11851, TanjilG_20485, TanjilG_16218, TanjilG_24850, TanjilG_15238, TanjilG_13580, TanjilG_24269, TanjilG_11708, TanjilG_28410, TanjilG_14453, TanjilG_16486, TanjilG_30574, TanjilG_19733, TanjilG_28256, TanjilG_02530, TanjilG_14545, TanjilG_27272, TanjilG_00949, TanjilG_21510, TanjilG_09856, TanjilG_12301, TanjilG_32353, TanjilG_11767, TanjilG_30026, TanjilG_30019, TanjilG_21205, TanjilG_14984, TanjilG_03975, TanjilG_10172, TanjilG_19964, TanjilG_03141, TanjilG_05940, TanjilG_27922, TanjilG_15923, TanjilG_15922, TanjilG_22861, TanjilG_27824, TanjilG_28311, TanjilG_28614, TanjilG_24699, TanjilG_02851, TanjilG_33012, TanjilG_04327, TanjilG_04413, TanjilG_04471, TanjilG_19140, TanjilG_22514, TanjilG_28980, TanjilG_31324, TanjilG_17772, TanjilG_20404
Mostly uncharacterized, incl. Protein LITTLE ZIPPER, and Aluminum-activated malate transporter: TanjilG_21662, TanjilG_24450, TanjilG_21830, TanjilG_15867, TanjilG_14456, TanjilG_20485, TanjilG_13580, TanjilG_24269, TanjilG_11708, TanjilG_28410, TanjilG_14453, TanjilG_19733, TanjilG_28256, TanjilG_02530, TanjilG_14545, TanjilG_00949, TanjilG_21510, TanjilG_32353, TanjilG_11767, TanjilG_30026, TanjilG_30019, TanjilG_14984, TanjilG_03975, TanjilG_10172, TanjilG_19964, TanjilG_05940, TanjilG_22861, TanjilG_27824, TanjilG_28311, TanjilG_28614, TanjilG_33012, TanjilG_04327, TanjilG_04413, TanjilG_04471, TanjilG_22514, TanjilG_31324
Mostly uncharacterized, incl. Protein LITTLE ZIPPER, and Aluminum-activated malate transporter: TanjilG_21662, TanjilG_24450, TanjilG_21830, TanjilG_15867, TanjilG_14456, TanjilG_20485, TanjilG_13580, TanjilG_24269, TanjilG_11708, TanjilG_28410, TanjilG_14453, TanjilG_19733, TanjilG_14545, TanjilG_00949, TanjilG_21510, TanjilG_32353, TanjilG_11767, TanjilG_14984, TanjilG_03975, TanjilG_19964, TanjilG_05940, TanjilG_22861, TanjilG_27824, TanjilG_28311, TanjilG_28614, TanjilG_33012, TanjilG_04327, TanjilG_04413, TanjilG_04471, TanjilG_22514, TanjilG_31324
Mostly uncharacterized, incl. Protein LITTLE ZIPPER, and Mannan metabolic process: TanjilG_24450, TanjilG_21830, TanjilG_15867, TanjilG_14456, TanjilG_20485, TanjilG_13580, TanjilG_24269, TanjilG_11708, TanjilG_28410, TanjilG_14453, TanjilG_19733, TanjilG_14545, TanjilG_00949, TanjilG_11767, TanjilG_03975, TanjilG_19964, TanjilG_05940, TanjilG_28311, TanjilG_28614, TanjilG_33012, TanjilG_04327, TanjilG_04471, TanjilG_22514, TanjilG_31324
Mostly uncharacterized, incl. Protein LITTLE ZIPPER, and Mannan metabolic process: TanjilG_24450, TanjilG_14456, TanjilG_20485, TanjilG_24269, TanjilG_11708, TanjilG_00949, TanjilG_11767, TanjilG_03975, TanjilG_19964, TanjilG_28311, TanjilG_33012, TanjilG_22514
Mixed, incl. Protein LITTLE ZIPPER, and Mannan metabolic process: TanjilG_24450, TanjilG_14456, TanjilG_20485, TanjilG_00949, TanjilG_28311, TanjilG_33012
Mixed, incl. PLAT/LH2 domain, and UspA: TanjilG_24269, TanjilG_11708, TanjilG_11767, TanjilG_03975, TanjilG_19964, TanjilG_22514
Mixed, incl. Protein LITTLE ZIPPER, and F-box associated: TanjilG_21830, TanjilG_15867, TanjilG_13580, TanjilG_28410, TanjilG_14453, TanjilG_19733, TanjilG_28614, TanjilG_04327, TanjilG_04471, TanjilG_31324
Mixed, incl. Protein LITTLE ZIPPER, and Chromosome, centromeric region: TanjilG_21830, TanjilG_14453, TanjilG_19733, TanjilG_04327, TanjilG_31324
Mixed, incl. Polyketide cyclase / dehydrase and lipid transport, and Aluminum-activated malate transporter: TanjilG_15236, TanjilG_19334, TanjilG_11851, TanjilG_16218, TanjilG_24850, TanjilG_15238, TanjilG_30574, TanjilG_09856, TanjilG_21205, TanjilG_03141, TanjilG_27922, TanjilG_15923, TanjilG_15922, TanjilG_24699, TanjilG_19140, TanjilG_28980, TanjilG_17772, TanjilG_20404
Mixed, incl. Polyketide cyclase / dehydrase and lipid transport, and SAM domain (Sterile alpha motif): TanjilG_15236, TanjilG_11851, TanjilG_16218, TanjilG_24850, TanjilG_15238, TanjilG_15923, TanjilG_15922, TanjilG_24699, TanjilG_19140, TanjilG_28980, TanjilG_17772, TanjilG_20404
Mixed, incl. Polyketide cyclase / dehydrase and lipid transport, and Glutathione S-transferase, C-terminal domain: TanjilG_15236, TanjilG_24850, TanjilG_15922, TanjilG_28980, TanjilG_20404
Mixed, incl. SAM domain (Sterile alpha motif), and Polyketide cyclase / dehydrase and lipid transport: TanjilG_11851, TanjilG_16218, TanjilG_15238, TanjilG_15923, TanjilG_19140
Mixed, incl. SOB-five-Like (SOFL) family, and Pla a 1-like: TanjilG_06518, TanjilG_12061, TanjilG_28499, TanjilG_15395, TanjilG_14658, TanjilG_02961, TanjilG_27233, TanjilG_06900, TanjilG_12427, TanjilG_30021, TanjilG_03372, TanjilG_04544, TanjilG_04466
Mixed, incl. Pla a 1-like, and Protein of unknown function (DUF740): TanjilG_28499, TanjilG_14658, TanjilG_02961, TanjilG_27233, TanjilG_04544, TanjilG_04466
Mixed, incl. VASCULAR-RELATED UNKNOWN PROTEIN, and Sesquiterpene biosynthetic process: TanjilG_26960, TanjilG_07211, TanjilG_07823, TanjilG_00071, TanjilG_23345, TanjilG_03101
Mostly uncharacterized, incl. Cold-regulated 413 protein, and Protein of unknown function DUF1262: TanjilG_25137, TanjilG_24274, TanjilG_16202, TanjilG_12893, TanjilG_14274, TanjilG_16203, TanjilG_06938, TanjilG_21130, TanjilG_24973, TanjilG_29517, TanjilG_27697, TanjilG_24782, TanjilG_18959
Mixed, incl. DNA demethylase activity, and SOB-five-Like (SOFL) family: TanjilG_25137, TanjilG_24274, TanjilG_12893, TanjilG_24973, TanjilG_29517, TanjilG_24782
Mixed, incl. Rhamnogalacturonate lyase, and Mannan metabolic process: TanjilG_28699, TanjilG_10057, TanjilG_23009, TanjilG_01116, TanjilG_01105, TanjilG_17723, TanjilG_02535, TanjilG_31171, TanjilG_15706, TanjilG_14163, TanjilG_28467, TanjilG_16307, TanjilG_29135, TanjilG_18185, TanjilG_15737, TanjilG_14950, TanjilG_03642, TanjilG_26702, TanjilG_21743, TanjilG_24443, TanjilG_32433, TanjilG_14951, TanjilG_06572, TanjilG_30783, TanjilG_09003, TanjilG_26599, TanjilG_20750, TanjilG_25533, TanjilG_22107, TanjilG_22109, TanjilG_16714, TanjilG_17082, TanjilG_17463, TanjilG_26188, TanjilG_17414, TanjilG_32518, TanjilG_03166, TanjilG_05855, TanjilG_16008, TanjilG_04133, TanjilG_32873, TanjilG_04377, TanjilG_19024, TanjilG_32845, TanjilG_13393
Mixed, incl. Rhamnogalacturonate lyase, and Mannan metabolic process: TanjilG_28699, TanjilG_10057, TanjilG_23009, TanjilG_01116, TanjilG_01105, TanjilG_17723, TanjilG_15706, TanjilG_14163, TanjilG_28467, TanjilG_16307, TanjilG_29135, TanjilG_18185, TanjilG_15737, TanjilG_14950, TanjilG_26702, TanjilG_21743, TanjilG_24443, TanjilG_32433, TanjilG_14951, TanjilG_06572, TanjilG_30783, TanjilG_09003, TanjilG_26599, TanjilG_20750, TanjilG_25533, TanjilG_22107, TanjilG_16714, TanjilG_17082, TanjilG_17463, TanjilG_26188, TanjilG_17414, TanjilG_32518, TanjilG_03166, TanjilG_05855, TanjilG_04133, TanjilG_32873, TanjilG_04377, TanjilG_32845
Mostly uncharacterized, incl. Mannan metabolic process, and Rhamnogalacturonate lyase: TanjilG_28699, TanjilG_10057, TanjilG_23009, TanjilG_01116, TanjilG_01105, TanjilG_17723, TanjilG_14163, TanjilG_28467, TanjilG_16307, TanjilG_29135, TanjilG_18185, TanjilG_14950, TanjilG_26702, TanjilG_24443, TanjilG_32433, TanjilG_06572, TanjilG_30783, TanjilG_09003, TanjilG_26599, TanjilG_20750, TanjilG_16714, TanjilG_17082, TanjilG_17463, TanjilG_26188, TanjilG_17414, TanjilG_32518, TanjilG_03166, TanjilG_05855, TanjilG_04133, TanjilG_32873, TanjilG_04377, TanjilG_32845
Mostly uncharacterized, incl. Mannan metabolic process, and Membrane protein At1g75140-like: TanjilG_10057, TanjilG_23009, TanjilG_01116, TanjilG_01105, TanjilG_17723, TanjilG_16307, TanjilG_29135, TanjilG_18185, TanjilG_14950, TanjilG_26702, TanjilG_24443, TanjilG_32433, TanjilG_06572, TanjilG_30783, TanjilG_09003, TanjilG_26599, TanjilG_20750, TanjilG_16714, TanjilG_17082, TanjilG_26188, TanjilG_17414, TanjilG_03166, TanjilG_05855, TanjilG_04133, TanjilG_32873, TanjilG_04377, TanjilG_32845
Mixed, incl. Mannan metabolic process, and Membrane protein At1g75140-like: TanjilG_10057, TanjilG_23009, TanjilG_01116, TanjilG_01105, TanjilG_16307, TanjilG_29135, TanjilG_18185, TanjilG_26702, TanjilG_24443, TanjilG_32433, TanjilG_06572, TanjilG_30783, TanjilG_26599, TanjilG_16714, TanjilG_17082, TanjilG_26188, TanjilG_17414, TanjilG_05855, TanjilG_32873, TanjilG_04377, TanjilG_32845
Mixed, incl. Mannan metabolic process, and Membrane protein At1g75140-like: TanjilG_10057, TanjilG_23009, TanjilG_01116, TanjilG_01105, TanjilG_16307, TanjilG_18185, TanjilG_06572, TanjilG_30783, TanjilG_26188, TanjilG_17414, TanjilG_05855, TanjilG_32845
Mixed, incl. Membrane protein At1g75140-like, and Mannan metabolic process: TanjilG_23009, TanjilG_01116, TanjilG_01105, TanjilG_16307, TanjilG_06572, TanjilG_05855
Mixed, incl. Membrane protein At1g75140-like, and Mannan metabolic process: TanjilG_24443, TanjilG_26599, TanjilG_16714, TanjilG_32873, TanjilG_04377
Mixed, incl. Oleosin, and Stress up-regulated Nod 19: TanjilG_28494, TanjilG_21827, TanjilG_14869, TanjilG_19591, TanjilG_14567, TanjilG_19594, TanjilG_19880, TanjilG_22323, TanjilG_09162, TanjilG_06953, TanjilG_20871, TanjilG_27308, TanjilG_08551, TanjilG_22082, TanjilG_00921, TanjilG_20629, TanjilG_04894, TanjilG_22114, TanjilG_22160, TanjilG_12567, TanjilG_12573, TanjilG_27564, TanjilG_03883, TanjilG_30148, TanjilG_23371, TanjilG_22849, TanjilG_31691, TanjilG_32916, TanjilG_28651, TanjilG_29004, TanjilG_31470, TanjilG_25319, TanjilG_25320
Mixed, incl. Oleosin, and Plantacyanin: TanjilG_28494, TanjilG_21827, TanjilG_14869, TanjilG_19591, TanjilG_14567, TanjilG_19594, TanjilG_19880, TanjilG_09162, TanjilG_06953, TanjilG_27308, TanjilG_08551, TanjilG_22082, TanjilG_00921, TanjilG_04894, TanjilG_22114, TanjilG_12567, TanjilG_27564, TanjilG_03883, TanjilG_30148, TanjilG_23371, TanjilG_31691, TanjilG_32916, TanjilG_31470, TanjilG_25319, TanjilG_25320
Mixed, incl. Plantacyanin, and Oleosin: TanjilG_21827, TanjilG_14869, TanjilG_19591, TanjilG_14567, TanjilG_19880, TanjilG_09162, TanjilG_06953, TanjilG_27308, TanjilG_08551, TanjilG_00921, TanjilG_04894, TanjilG_22114, TanjilG_12567, TanjilG_27564, TanjilG_03883, TanjilG_23371, TanjilG_31470, TanjilG_25320
